A KEGG organism pathway
Organism: Diaphorina citri (Asian citrus psyllid) (Eukaryotes > Animals > Insects > other Insecta)
Derived from the reference map by orthology, which does not show that the pathway is active here.

## Genes
* 113472153: small subunit ribosomal RNA [K01979]
* 113472154: large subunit ribosomal RNA [K01982]
* 113465719: 5S ribosomal RNA [K01981]
* 113465723: 5S ribosomal RNA [K01981]
* 113465841: 5S ribosomal RNA [K01981]
* 113466193: 5S ribosomal RNA [K01981]
* 113466263: 5S ribosomal RNA [K01981]
* 113466651: 5S ribosomal RNA [K01981]
* 113466859: 5S ribosomal RNA [K01981]
* 113466895: 5S ribosomal RNA [K01981]
* 113466896: 5S ribosomal RNA [K01981]
* 113467209: 5S ribosomal RNA [K01981]
* 113467753: 5S ribosomal RNA [K01981]
* 113467754: 5S ribosomal RNA [K01981]
* 113467865: 5S ribosomal RNA [K01981]
* 113468015: 5S ribosomal RNA [K01981]
* 113468083: 5S ribosomal RNA [K01981]
* 113468084: 5S ribosomal RNA [K01981]
* 113468530: 5S ribosomal RNA [K01981]
* 113468531: 5S ribosomal RNA [K01981]
* 113468924: 5S ribosomal RNA [K01981]
* 113469158: 5S ribosomal RNA [K01981]
* 113469160: 5S ribosomal RNA [K01981]
* 113469439: 5S ribosomal RNA [K01981]
* 113469440: 5S ribosomal RNA [K01981]
* 113469617: 5S ribosomal RNA [K01981]
* 113469619: 5S ribosomal RNA [K01981]
* 113469623: 5S ribosomal RNA [K01981]
* 113469863: 5S ribosomal RNA [K01981]
* 113469864: 5S ribosomal RNA [K01981]
* 113470370: 5S ribosomal RNA [K01981]
* 113470371: 5S ribosomal RNA [K01981]
* 113470372: 5S ribosomal RNA [K01981]
* 113470373: 5S ribosomal RNA [K01981]
* 113470737: 5S ribosomal RNA [K01981]
* 113470738: 5S ribosomal RNA [K01981]
* 113471229: 5S ribosomal RNA [K01981]
* 113471348: 5S ribosomal RNA [K01981]
* 113472150: 5S ribosomal RNA [K01981]
* 113472151: 5S ribosomal RNA [K01981]
* 113472206: 5S ribosomal RNA [K01981]
* 113472319: 5S ribosomal RNA [K01981]
* 113472439: 5S ribosomal RNA [K01981]
* 113472663: 5S ribosomal RNA [K01981]
* 113472804: 5S ribosomal RNA [K01981]
* 113472843: 5S ribosomal RNA [K01981]
* 113472937: 5S ribosomal RNA [K01981]
* 113473179: 5S ribosomal RNA [K01981]
* 113473244: 5S ribosomal RNA [K01981]
* 113473295: 5S ribosomal RNA [K01981]
* 113473580: 5S ribosomal RNA [K01981]
* 113473665: 5S ribosomal RNA [K01981]
* 113473667: 5S ribosomal RNA [K01981]
* 113473674: 5S ribosomal RNA [K01981]
* 113473696: 5S ribosomal RNA [K01981]
* 113470346: 5.8S ribosomal RNA [K01986]
* 113472152: 5.8S ribosomal RNA [K01986]
* A8V18_gr01 (27914385): 12S ribosomal RNA [K26191]
* A8V18_gr02 (27914383): 16S ribosomal RNA [K26192]
* sta (103518740): 40S ribosomal protein SA [K02998]
* RpS2 (103510157): 40S ribosomal protein S2 [K02981]
* RpS3A (103515015): 40S ribosomal protein S3a isoform X1 [K02984]
* 103513822: 40S ribosomal protein S5 [K02989]
* 103506970: 40S ribosomal protein S6 [K02991]
* 103515700: 40S ribosomal protein S7-like [K02993]
* 103524175: 40S ribosomal protein S7 [K02993]
* 108252555: uncharacterized protein LOC108252555 [K02995]
* 103512825: LOW QUALITY PROTEIN: 40S ribosomal protein S9-like [K02997]
* RpS9 (103523541): 40S ribosomal protein S9 isoform X1 [K02997]
* 103509420: 40S ribosomal protein S10-like isoform X1 [K02947]
* 103519819: 40S ribosomal protein S10-like [K02947]
* RpS11 (103508035): 40S ribosomal protein S11 isoform X3 [K02949]
* RpS12 (103511878): 40S ribosomal protein S12 [K02951]
* 103504825: 40S ribosomal protein S13 [K02953]
* 103504853: 40S ribosomal protein S13-like [K02953]
* 103506688: 40S ribosomal protein S14 [K02955]
* 103517418: 40S ribosomal protein S15Aa [K02957]
* RpS16 (103506377): 40S ribosomal protein S16 isoform X1 [K02960]
* RpS17 (103524952): 40S ribosomal protein S17 [K02962]
* RpS18 (103512510): 40S ribosomal protein S18 [K02964]
* 103522301: 40S ribosomal protein S19-like [K02966]
* RpS20 (103513610): 40S ribosomal protein S20 [K02969]
* 103524841: 40S ribosomal protein S21-like [K02971]
* 103524842: 40S ribosomal protein S21-like [K02971]
* 103505959: 40S ribosomal protein S23 [K02973]
* 103510983: 40S ribosomal protein S23 [K02973]
* RpS24 (103506570): 40S ribosomal protein S24 isoform X1 [K02974]
* RpS25 (103524482): 40S ribosomal protein S25 [K02975]
* RpS26 (103506336): 40S ribosomal protein S26 [K02976]
* 113466218: 40S ribosomal protein S26-like [K02976]
* RpS27 (103510550): 40S ribosomal protein S27 [K02978]
* RpS27A (103516984): ubiquitin-40S ribosomal protein S27a [K02977]
* RpS28b (103513573): 40S ribosomal protein S28 [K02979]
* 103517289: 40S ribosomal protein S29 [K02980]
* 103517290: 40S ribosomal protein S29 isoform X1 [K02980]
* RpS30 (103510718): uncharacterized protein LOC103510718 [K02983]
* Rack1 (103512534): guanine nucleotide-binding protein subunit beta-like protein isoform X1 [K14753]
* 103520709: 28S ribosomal protein S2, mitochondrial [K02967]
* mRpS5 (103506430): 28S ribosomal protein S5, mitochondrial [K02988]
* mRpS6 (103516286): probable 28S ribosomal protein S6, mitochondrial [K02990]
* 103523494: 28S ribosomal protein S7, mitochondrial-like [K02992]
* 103516260: 28S ribosomal protein S9, mitochondrial isoform X1 [K02996]
* mRpS10 (103508828): 28S ribosomal protein S10, mitochondrial [K02946]
* mRpS11 (103512772): 28S ribosomal protein S11, mitochondrial isoform X1 [K02948]
* 103515104: 40S ribosomal protein S12, mitochondrial-like isoform X2 [K02950]
* 103520610: uncharacterized protein LOC103520610 [K02950]
* mRpS14 (113468336): 28S ribosomal protein S14, mitochondrial [K02954]
* bonsai (103511895): 28S ribosomal protein S15, mitochondrial [K02956]
* 103506107: probable 28S ribosomal protein S16, mitochondrial isoform X1 [K02959]
* 103510815: probable 28S ribosomal protein S16, mitochondrial [K02959]
* mRpS17 (103513931): 28S ribosomal protein S17, mitochondrial isoform X1 [K02961]
* mRpS18C (103515908): 28S ribosomal protein S18c, mitochondrial [K02963]
* mRpS21 (103506745): 28S ribosomal protein S21, mitochondrial [K02970]
* mRpS18B (103514120): 28S ribosomal protein S18b, mitochondrial [K16174]
* mRpS22 (103514347): 28S ribosomal protein S22, mitochondrial [K17401]
* mRpS23 (103507561): 28S ribosomal protein S23, mitochondrial [K17402]
* 103508458: 28S ribosomal protein S24, mitochondrial [K17403]
* 103508464: 28S ribosomal protein S24, mitochondrial-like [K17403]
* 103507645: probable 28S ribosomal protein S25, mitochondrial [K17404]
* 103523977: probable 28S ribosomal protein S25, mitochondrial [K17404]
* mRpS26 (103517799): probable 28S ribosomal protein S26, mitochondrial [K17405]
* 103522458: 28S ribosomal protein S27, mitochondrial-like [K17406]
* 103511527: 28S ribosomal protein S28, mitochondrial-like [K17407]
* 103511528: 28S ribosomal protein S28, mitochondrial [K17407]
* 103524950: 28S ribosomal protein S29, mitochondrial-like [K17408]
* mRpS31 (103514443): 28S ribosomal protein S31, mitochondrial [K17410]
* mRpS33 (103513880): 28S ribosomal protein S33, mitochondrial [K17411]
* 103509417: 28S ribosomal protein S34, mitochondrial-like [K17412]
* 103509419: 28S ribosomal protein S34, mitochondrial [K17412]
* 103510776: 28S ribosomal protein S35, mitochondrial [K17413]
* 113468189: uncharacterized protein LOC113468189 [K17414]
* RpL3 (103511427): LOW QUALITY PROTEIN: 60S ribosomal protein L3 [K02925]
* 103507347: 60S ribosomal protein L4-like [K02930]
* 103520095: 60S ribosomal protein L4-B-like [K02930]
* RpL5 (103511085): 60S ribosomal protein L5 [K02932]
* RpL6 (103511780): 60S ribosomal protein L6 [K02934]
* RpL7 (103511987): 60S ribosomal protein L7 [K02937]
* RpL7A (103509200): 60S ribosomal protein L7a isoform X2 [K02936]
* RpL8 (103514987): 60S ribosomal protein L8 [K02938]
* 103519761: 60S ribosomal protein L9 [K02940]
* 103519767: 60S ribosomal protein L9-like [K02940]
* 108251839: 60S ribosomal protein L9-like [K02940]
* RpL10 (103508448): 60S ribosomal protein L10 isoform X4 [K02866]
* 103508696: uncharacterized protein LOC103508696 [K02866]
* 103510129: 60S ribosomal protein L10a-like [K02865]
* RpL11 (103514294): 60S ribosomal protein L11 [K02868]
* RpL12 (103515306): 60S ribosomal protein L12 isoform X1 [K02870]
* 103506989: 60S ribosomal protein L13-like [K02873]
* 103507206: 60S ribosomal protein L13a isoform X5 [K02872]
* RpL14 (103508494): 60S ribosomal protein L14 [K02875]
* 103518561: 60S ribosomal protein L15 [K02877]
* RpL17 (103511550): 60S ribosomal protein L17 [K02880]
* RpL18 (108252857): 60S ribosomal protein L18 isoform X1 [K02883]
* RpL18A (103520936): 60S ribosomal protein L18a [K02882]
* RpL19 (103523745): 60S ribosomal protein L19 [K02885]
* RpL21 (103505979): 60S ribosomal protein L21 [K02889]
* RpL23 (103515963): 60S ribosomal protein L23 [K02894]
* 103508768: probable ribosome biogenesis protein RLP24 isoform X1 [K02896]
* 103508778: probable ribosome biogenesis protein RLP24 [K02896]
* RpL24 (103523531): 60S ribosomal protein L24 [K02896]
* 103511904: 60S ribosomal protein L26-like [K02898]
* RpL26 (103522681): 60S ribosomal protein L26 [K02898]
* RpL27 (103505456): 60S ribosomal protein L27 [K02901]
* RpL27A (103519524): 60S ribosomal protein L27a [K02900]
* 103514918: 60S ribosomal protein L28-like [K02903]
* 103514921: 60S ribosomal protein L28-like isoform X1 [K02903]
* 108253848: 60S ribosomal protein L30 [K02908]
* RpL31 (108253088): 60S ribosomal protein L31 [K02910]
* 103506110: 60S ribosomal protein L32-like [K02912]
* 103510417: 60S ribosomal protein L32 [K02912]
* 103515547: 60S ribosomal protein L34 isoform X1 [K02915]
* RpL35 (103510951): 60S ribosomal protein L35 [K02918]
* 103515989: 60S ribosomal protein L35a [K02917]
* 103515991: 60S ribosomal protein L35a-like [K02917]
* 103506642: 60S ribosomal protein L36-like [K02920]
* 103522388: 60S ribosomal protein L36-like [K02920]
* 103522389: 60S ribosomal protein L36-like isoform X1 [K02920]
* RpL37a (103515125): probable 60S ribosomal protein L37-A isoform X1 [K02922]
* RpL37A (103511721): 60S ribosomal protein L37a isoform X2 [K02921]
* RpL38 (103514770): 60S ribosomal protein L38 [K02923]
* RpL39 (103515608): 60S ribosomal protein L39 [K02924]
* RpL36A (103512114): 60S ribosomal protein L44 [K02929]
* 103505561: 60S acidic ribosomal protein P0 [K02941]
* RpLP1 (103516351): 60S acidic ribosomal protein P1 isoform X1 [K02942]
* RpLP2 (103516225): 60S acidic ribosomal protein P2 [K02943]
* mRpL1 (103506399): uncharacterized protein LOC103506399 isoform X1 [K02863]
* 103509635: 39S ribosomal protein L2, mitochondrial-like [K02886]
* 103521014: 39S ribosomal protein L2, mitochondrial [K02886]
* mRpL3 (103510112): 39S ribosomal protein L3, mitochondrial [K02906]
* mRpL9 (103514913): 39S ribosomal protein L9, mitochondrial [K02939]
* mRpL11 (103509150): 39S ribosomal protein L11, mitochondrial [K02867]
* mRpL13 (103512279): 39S ribosomal protein L13, mitochondrial [K02871]
* 103512455: 39S ribosomal protein L13, mitochondrial-like [K02871]
* 103510775: 39S ribosomal protein L14, mitochondrial-like [K02874]
* 103522889: 39S ribosomal protein L14, mitochondrial-like [K02874]
* mRpL16 (103519321): 39S ribosomal protein L16, mitochondrial [K02878]
* mRpL17 (103524628): 39S ribosomal protein L17, mitochondrial [K02879]
* mRpL18 (103505095): 39S ribosomal protein L18, mitochondrial [K02881]
* 103512001: 39S ribosomal protein L19, mitochondrial-like [K02884]
* 103523775: 39S ribosomal protein L19, mitochondrial [K02884]
* 103523776: 39S ribosomal protein L19, mitochondrial-like [K02884]
* mRpL20 (108252677): 39S ribosomal protein L20, mitochondrial [K02887]
* mRpL21 (108252947): 39S ribosomal protein L21, mitochondrial [K02888]
* mRpL22 (103506660): 39S ribosomal protein L22, mitochondrial [K02890]
* mRpL23 (103507953): probable 39S ribosomal protein L23, mitochondrial [K02892]
* mRpL27 (103513937): uncharacterized protein LOC103513937 isoform X1 [K02899]
* mRpL28 (103524351): 39S ribosomal protein L28, mitochondrial [K02902]
* mRpL30 (103505692): 39S ribosomal protein L30, mitochondrial [K02907]
* mRpL32 (103512586): 39S ribosomal protein L32, mitochondrial [K02911]
* mRpL33 (108254085): 39S ribosomal protein L33, mitochondrial [K02913]
* mRpL37 (103508338): uncharacterized protein LOC103508338 [K17418]
* 103505990: 39S ribosomal protein L39, mitochondrial-like [K17420]
* 103522396: 39S ribosomal protein L39, mitochondrial [K17420]
* mRpL41 (103512437): 39S ribosomal protein L41, mitochondrial [K17422]
* mRpL43 (108252784): 39S ribosomal protein L43, mitochondrial [K17424]
* 103521165: 39S ribosomal protein L44, mitochondrial [K17425; EC 3.1.26.-]
* 103525000: uncharacterized protein F02A9.4b [K17425; EC 3.1.26.-]
* 103518060: probable 39S ribosomal protein L45, mitochondrial [K17426]
* 103523789: probable 39S ribosomal protein L45, mitochondrial [K17426]
* 113471082: probable 39S ribosomal protein L45, mitochondrial [K17426]
* 103510439: 39S ribosomal protein L46, mitochondrial-like isoform X1 [K17427]
* 103518311: uncharacterized protein LOC103518311 isoform X1 [K17428]
* 103518312: 39S ribosomal protein L47, mitochondrial-like [K17428]
* mRpL48 (103517718): uncharacterized protein LOC103517718 isoform X1 [K17429]
* 113470142: probable 39S ribosomal protein L49, mitochondrial [K17430]
* 113470143: probable 39S ribosomal protein L49, mitochondrial [K17430]
* 103508815: 39S ribosomal protein L50, mitochondrial-like [K17431]
* 103520859: 39S ribosomal protein L50, mitochondrial [K17431]
* mRpL51 (103516530): 39S ribosomal protein L51, mitochondrial [K17432]
* mRpL52 (103515074): 39S ribosomal protein L52, mitochondrial [K17433]
* mRpL53 (103507600): probable 39S ribosomal protein L53, mitochondrial [K17434]
* 113466355: uncharacterized protein LOC113466355 [K17439]

The pathway described above: Ribosome - Diaphorina citri (Asian citrus psyllid)
KEGG pathway dci03010
Class: Genetic Information Processing > Translation
